Organism: Chlamydomonas reinhardtii
Source: MapMan bin assignment (PLAZA 5.0)

Genes assigned to this bin (1):
- CHLRE_15g635600v5 (uncharacterized protein)

MapMan bin: Protein homeostasis > protein quality control > ribosome-associated chaperone activities > NAC chaperone heterodimer > subunit alpha
Identifier: 19.1.2.1.1
Parent bin: Protein homeostasis > protein quality control > ribosome-associated chaperone activities > NAC chaperone heterodimer
